Pathway: Riboflavin metabolism - Ewingella americana
KEGG pathway eame00740
Organism: Ewingella americana (Prokaryotes > Bacteria > Enterobacteria > Ewingella)
Genes are placed on KEGG's reference pathway by orthology. The organism may not use every step.
Only part of this genome's gene assignments is listed here.
Class: Metabolism > Metabolism of cofactors and vitamins

## Riboflavin biosynthesis, plants and bacteria, GTP => riboflavin/FMN/FAD (module M00125, complete in this genome)
(1) GTP => 2,5-Diamino-6-(5-phospho-D-ribosylamino)pyrimidin-4(3H)-one. GTP + 4 H2O <=> Formate + 2,5-Diamino-6-(5-phospho-D-ribosylamino)pyrimidin-4(3H)-one + 2 Orthophosphate (R00425, EC 3.5.4.25). Catalysed by GTP cyclohydrolase II: ribA (GXP68_08975).
(2) 2,5-Diamino-6-(5-phospho-D-ribosylamino)pyrimidin-4(3H)-one => 5-Amino-6-(5'-phosphoribosylamino)uracil. 2,5-Diamino-6-(5-phospho-D-ribosylamino)pyrimidin-4(3H)-one + H2O <=> 5-Amino-6-(5'-phosphoribosylamino)uracil + Ammonia (R03459, EC 3.5.4.26). Catalysed by diaminohydroxyphosphoribosylaminopyrimidine deaminase / 5-amino-6-(5-phosphoribosylamino)uracil reductase: ribD (GXP68_04450).
(3) 5-Amino-6-(5'-phosphoribosylamino)uracil => 5-Amino-6-(5'-phospho-D-ribitylamino)uracil. 5-Amino-6-(5'-phospho-D-ribitylamino)uracil + NADP+ <=> 5-Amino-6-(5'-phosphoribosylamino)uracil + NADPH + H+ (R03458, EC 1.1.1.193). Catalysed by diaminohydroxyphosphoribosylaminopyrimidine deaminase / 5-amino-6-(5-phosphoribosylamino)uracil reductase: ribD.
(4) 5-Amino-6-(5'-phospho-D-ribitylamino)uracil => 5-Amino-6-(1-D-ribitylamino)uracil. 5-Amino-6-(5'-phospho-D-ribitylamino)uracil + H2O <=> 5-Amino-6-(1-D-ribitylamino)uracil + Orthophosphate (R07280, EC 3.1.3.104). Catalysed by FMN hydrolase / 5-amino-6-(5-phospho-D-ribitylamino)uracil phosphatase: yigB (GXP68_20260).
(5) New starting compound: D-Ribulose 5-phosphate => L-3,4-Dihydroxybutan-2-one 4-phosphate. D-Ribulose 5-phosphate <=> L-3,4-Dihydroxybutan-2-one 4-phosphate + Formate (R07281, EC 4.1.99.12). Catalysed by 3,4-dihydroxy 2-butanone 4-phosphate synthase: ribB (GXP68_02210).
(6) 5-Amino-6-(1-D-ribitylamino)uracil + L-3,4-Dihydroxybutan-2-one 4-phosphate => 6,7-Dimethyl-8-(D-ribityl)lumazine. 5-Amino-6-(1-D-ribitylamino)uracil + L-3,4-Dihydroxybutan-2-one 4-phosphate <=> 6,7-Dimethyl-8-(D-ribityl)lumazine + 2 H2O + Orthophosphate (R04457, EC 2.5.1.78). Catalysed by 6,7-dimethyl-8-ribityllumazine synthase: ribE (GXP68_04455).
(7) 6,7-Dimethyl-8-(D-ribityl)lumazine => Riboflavin. Reaction R00066.
(8) Riboflavin => FMN. ATP + Riboflavin <=> ADP + FMN (R00549, EC 2.7.1.26). Catalysed by riboflavin kinase / FMN adenylyltransferase: ribF (GXP68_17690).
(9) FMN => FAD. ATP + FMN <=> Diphosphate + FAD (R00161, EC 2.7.7.2). Catalysed by riboflavin kinase / FMN adenylyltransferase: ribF.

## Further reactions
FMN => Riboflavin. FMN + H2O <=> Riboflavin + Orthophosphate (R00548, EC 3.1.3.102, 3.1.3.2). Catalysed by acid phosphatase (class B): aphA (GXP68_14670); acid phosphatase (class A): GXP68_02070; FMN hydrolase / 5-amino-6-(5-phospho-D-ribitylamino)uracil phosphatase: yigB.
Riboflavin => Reduced riboflavin. Reduced riboflavin + NADP+ <=> Riboflavin + NADPH + H+ (R05707, EC 1.5.1.41). Catalysed by NAD(P)H-flavin reductase: fre (GXP68_19910).
FMN => Reduced FMN. Reduced FMN + NAD+ <=> FMN + NADH + H+ (R05705, EC 1.5.1.41). Catalysed by NAD(P)H-flavin reductase: fre.
Dimethylallyl phosphate + Reduced FMN => Prenylated FMNH2. Dimethylallyl phosphate + Reduced FMN <=> Prenylated FMNH2 + Orthophosphate (R11225, EC 2.5.1.129). Catalysed by flavin prenyltransferase: GXP68_06565.
FMN => Reduced FMN. Reduced FMN + NADP+ <=> FMN + NADPH + H+ (R05706, EC 1.5.1.38). Catalysed by FMN reductase: ssuE (GXP68_13555).
Riboflavin => Reduced riboflavin. Reduced riboflavin + NAD+ <=> Riboflavin + NADH + H+ (R09750, EC 1.5.1.41). Catalysed by NAD(P)H-flavin reductase: fre.
Dimethylallyl diphosphate => Dimethylallyl phosphate. Dimethylallyl diphosphate + H2O <=> Dimethylallyl phosphate + Orthophosphate (R12896, EC 3.6.1.-). Catalysed by ADP-ribose diphosphatase: nudF (GXP68_02235).
Prenol => Dimethylallyl phosphate. Prenol + ATP <=> Dimethylallyl phosphate + ADP (R12897, EC 2.7.1.-). Catalysed by hydroxyethylthiazole kinase: thiM (GXP68_15380).

## Modules complete in this genome
Riboflavin biosynthesis, plants and bacteria, GTP => riboflavin/FMN/FAD (M00125)
